Methane metabolism - Pseudomonas sichuanensis
KEGG pathway psih00680
Organism: Pseudomonas sichuanensis (Prokaryotes > Bacteria > other Gammaproteobacteria > Pseudomonas)
The steps and any description are KEGG's general ones. This genome's genes are matched to them by orthology.
Class: Metabolism > Energy metabolism

## Serine biosynthesis, glycerate-3P => serine (module M00020, complete in this genome)
1) 3-Phospho-D-glycerate => 3-Phosphonooxypyruvate. 3-Phospho-D-glycerate + NAD+ <=> 3-Phosphonooxypyruvate + NADH + H+ (R01513, EC 1.1.1.95). Catalysed by D-3-phosphoglycerate dehydrogenase / 2-oxoglutarate reductase: serA (LOY51_25765).
2) 3-Phosphonooxypyruvate => O-Phospho-L-serine. O-Phospho-L-serine + 2-Oxoglutarate <=> 3-Phosphonooxypyruvate + L-Glutamate (R04173, EC 2.6.1.52). Catalysed by phosphoserine aminotransferase: serC (LOY51_07335).
3) O-Phospho-L-serine => L-Serine. O-Phospho-L-serine + H2O <=> L-Serine + Orthophosphate (R00582, EC 3.1.3.3). Catalysed by phosphoserine phosphatase: serB (LOY51_24350).

## Formaldehyde assimilation, serine pathway (module M00346, partly present)
1) Glycine => L-Serine. 5,10-Methylenetetrahydrofolate + Glycine + H2O <=> Tetrahydrofolate + L-Serine (R00945, EC 2.1.2.1). Catalysed by glycine hydroxymethyltransferase: LOY51_01835, LOY51_23260.
2) L-Serine => Hydroxypyruvate. Reaction R00588. No gene is listed for this step.
3) Hydroxypyruvate => D-Glycerate. D-Glycerate + NAD+ <=> Hydroxypyruvate + NADH + H+ (R01388, EC 1.1.1.29). Catalysed by glycerate dehydrogenase: LOY51_22730.
4) D-Glycerate => 2-Phospho-D-glycerate. D-Glycerate + ATP <=> 2-Phospho-D-glycerate + ADP (R08572, EC 2.7.1.165). Catalysed by glycerate 2-kinase: LOY51_08675.
5) 2-Phospho-D-glycerate <=> Phosphoenolpyruvate. 2-Phospho-D-glycerate <=> Phosphoenolpyruvate + H2O (R00658, EC 4.2.1.11). Catalysed by enolase 1/2/3: eno (LOY51_20825).
6) Phosphoenolpyruvate => Oxaloacetate. Orthophosphate + Oxaloacetate <=> H2O + Phosphoenolpyruvate + CO2 (R00345, EC 4.1.1.31). Catalysed by phosphoenolpyruvate carboxylase: ppc (LOY51_06075).
7) Oxaloacetate => (S)-Malate. (S)-Malate + NAD+ <=> Oxaloacetate + NADH + H+ (R00342, EC 1.1.1.37). Catalysed by malate dehydrogenase: LOY51_10405.
8) (S)-Malate => L-Malyl-CoA. Reaction R01256. No gene is listed for this step.
9) L-Malyl-CoA => Glyoxylate. Reaction R00473. No gene is listed for this step.
10) Glyoxylate => Glycine. Reaction R00588. No gene is listed for this step.

## Formaldehyde assimilation, xylulose monophosphate pathway (module M00344, partly present)
1) Formaldehyde => Glycerone. Reaction R01440. No gene is listed for this step.
2) Glycerone => Glycerone phosphate. Reaction R01011. No gene is listed for this step.
3) Glycerone phosphate <=> D-Fructose 1,6-bisphosphate. D-Fructose 1,6-bisphosphate <=> Glycerone phosphate + D-Glyceraldehyde 3-phosphate (R01068, EC 4.1.2.13). Catalysed by fructose-bisphosphate aldolase, class II: fba (LOY51_24600).
4) D-Fructose 1,6-bisphosphate => D-Fructose 6-phosphate. D-Fructose 1,6-bisphosphate + H2O <=> D-Fructose 6-phosphate + Orthophosphate (R00762, EC 3.1.3.11). Catalysed by fructose-1,6-bisphosphatase I: LOY51_25010.

## Further reactions
* Acetyl phosphate <=> Acetyl-CoA. Acetyl-CoA + Orthophosphate <=> CoA + Acetyl phosphate (R00230, EC 2.3.1.8). Catalysed by phosphate acetyltransferase: pta (LOY51_22670).
* Acetate <=> Acetyl-CoA. ATP + Acetate + CoA <=> AMP + Diphosphate + Acetyl-CoA (R00235, EC 6.2.1.1). Catalysed by acetyl-CoA synthetase: acs (LOY51_03890), LOY51_18460, acs (LOY51_19740).
* (2R)-3-Sulfolactate => 3-Sulfopyruvate. (2R)-3-Sulfolactate + NAD+ <=> 3-Sulfopyruvate + NADH + H+ (R07136, EC 1.1.1.37). Catalysed by malate dehydrogenase: LOY51_10405.
* L-Serine => 5,10-Methylenetetrahydromethanopterin. L-Serine + 5,6,7,8-Tetrahydromethanopterin <=> 5,10-Methylenetetrahydromethanopterin + Glycine + H2O (R09099, EC 2.1.2.1). Catalysed by glycine hydroxymethyltransferase: LOY51_01835, LOY51_23260.
* 2-Phospho-D-glycerate <=> 3-Phospho-D-glycerate (R01518, EC 5.4.2.12). Catalysed by 2,3-bisphosphoglycerate-independent phosphoglycerate mutase: gpmI (LOY51_25080).
* Formate => CO2. Formate + NAD+ <=> H+ + CO2 + NADH (R00519, EC 1.17.1.9). Catalysed by formate dehydrogenase major subunit: fdnG (LOY51_02950), fdhF (LOY51_09540); formate dehydrogenase iron-sulfur subunit: fdxH (LOY51_02955), LOY51_09535; formate dehydrogenase subunit delta: LOY51_09545; formate dehydrogenase subunit gamma: LOY51_02960, LOY51_09530.
* Pyruvate => Phosphoenolpyruvate. ATP + Pyruvate + H2O <=> AMP + Phosphoenolpyruvate + Orthophosphate (R00199, EC 2.7.9.2). Catalysed by pyruvate, water dikinase: ppsA (LOY51_19225).
* Methylamine => Formaldehyde. Methylamine + H2O + 2 Amicyanin <=> Formaldehyde + Ammonia + 2 Reduced amicyanin + 2 H+ (R00606, EC 1.4.9.1). Catalysed by quinohemoprotein amine dehydrogenase: peaA (LOY51_14115).
* Formaldehyde => Formate. Formaldehyde + NAD+ + H2O <=> Formate + NADH + H+ (R00604, EC 1.2.1.46). Catalysed by glutathione-independent formaldehyde dehydrogenase: fdhA (LOY51_01865).
* S-(Hydroxymethyl)glutathione => S-Formylglutathione. S-(Hydroxymethyl)glutathione + NAD+ <=> S-Formylglutathione + NADH + H+ (R06983, EC 1.1.1.284). Catalysed by S-(hydroxymethyl)glutathione dehydrogenase / alcohol dehydrogenase: LOY51_20805.
* S-Formylglutathione => Formate. S-Formylglutathione + H2O <=> Formate + Glutathione (R00527, EC 3.1.2.12). Catalysed by S-formylglutathione hydrolase: fghA (LOY51_20800).

## Modules complete in this genome
* Serine biosynthesis, glycerate-3P => serine (M00020)
